Organism: Sorghum bicolor
Source: MapMan bin assignment (PLAZA 5.0)

Genes assigned to this bin (1):
- LOC110433843 (calcineurin B-like protein 9)

MapMan bin: External stimuli response > salinity > SOS (Salt Overly Sensitive) signalling pathway > SOS3-SOS2 signalling > calcium-dependent regulatory protein (SCaBP8/CBL10)
Identifier: 26.6.1.1.3
Parent bin: External stimuli response > salinity > SOS (Salt Overly Sensitive) signalling pathway > SOS3-SOS2 signalling
